MapMan bin: Amino acid metabolism > biosynthesis > shikimate family > tryptophan > phosphoribosyanthranilate isomerase
Species: Lotus japonicus
Database: MapMan bin assignment (PLAZA 5.0)
Identifier: 4.1.5.3.3
Parent bin: Amino acid metabolism > biosynthesis > shikimate family > tryptophan

Genes assigned to this bin (2):
- Lj1g0010131
- Lj6g0010776
